# Butanoate metabolism - Thermofilum pendens
KEGG pathway tpe00650
Organism: Thermofilum pendens (Prokaryotes > Archaea > Thermoproteota > Thermofilum)
Genes are placed on KEGG's reference pathway by orthology. The organism may not use every step.
Class: Metabolism > Carbohydrate metabolism

[Reactions]
Acetyl-CoA <=> Acetoacetyl-CoA. 2 Acetyl-CoA <=> CoA + Acetoacetyl-CoA (R00238, EC 2.3.1.9). Catalysed by acetyl-CoA C-acetyltransferase: Tpen_0765.
Acetoacetyl-CoA + Acetyl-CoA => (S)-3-Hydroxy-3-methylglutaryl-CoA. (S)-3-Hydroxy-3-methylglutaryl-CoA + CoA <=> Acetyl-CoA + H2O + Acetoacetyl-CoA (R01978, EC 2.3.3.10). Catalysed by hydroxymethylglutaryl-CoA synthase: Tpen_0764.
4-Aminobutanoate <=> Succinate semialdehyde. 4-Aminobutanoate + 2-Oxoglutarate <=> Succinate semialdehyde + L-Glutamate (R01648, EC 2.6.1.19). Catalysed by 4-aminobutyrate aminotransferase: Tpen_0539.
Succinate <=> Fumarate. Quinone + Succinate <=> Hydroquinone + Fumarate (R02164, EC 1.3.5.1). Catalysed by succinate dehydrogenase iron-sulfur subunit: Tpen_1126; succinate dehydrogenase cytochrome b subunit: Tpen_1125; succinate dehydrogenase membrane anchor subunit: Tpen_1124.
Pyruvate => Acetyl-CoA. 2 Reduced ferredoxin + Acetyl-CoA + CO2 + 2 H+ <=> 2 Oxidized ferredoxin + Pyruvate + CoA (R01196, EC 1.2.7.1, 1.2.7.11). Catalysed by pyruvate ferredoxin oxidoreductase alpha subunit: Tpen_0573, Tpen_0542; pyruvate ferredoxin oxidoreductase beta subunit: Tpen_0574, Tpen_0543; pyruvate ferredoxin oxidoreductase delta subunit: Tpen_0572, Tpen_0541; pyruvate ferredoxin oxidoreductase gamma subunit: Tpen_0571, Tpen_0540; 2-oxoglutarate/2-oxoacid ferredoxin oxidoreductase subunit alpha: Tpen_1456, Tpen_0857; 2-oxoglutarate/2-oxoacid ferredoxin oxidoreductase subunit beta: Tpen_1455, Tpen_0856.
